Path2Models BMID000000141857: Biosynthesis of siderophore group nonribosomal peptides
Organism: Exiguobacterium sp. (strain ATCC BAA-1283 / AT1b)
1 reaction and 2 genes.
The model assigns no subsystems; reactions are grouped by the KEGG pathway of their KEGG reaction, so a group may be only a fragment of its pathway. Arrows are two-way because the pipeline did not curate directions.

- chorismate(2-) <=> isochorismate(2-) in the intracellular. chorismate hydroxymutase (EC 5.4.4.2, 5.4.99.6), encoded by EAT1b_2375 or MetaCyc_GI4R_2454_MONOMER.

Genes: EAT1b_2375, MetaCyc_GI4R_2454_MONOMER